Organism: Hordeum vulgare
Source: MapMan bin assignment (PLAZA 5.0)

Plus-end-tracking protein (2):
Horvu_MOREX_1H01G282300, Horvu_MOREX_2H01G716500

Kinesin-12-regulating protein kinase (1):
Horvu_MOREX_2H01G100300

Protein kinase (2):
Horvu_MOREX_3H01G235300 Horvu_MOREX_2H01G621800

Motor protein (1):
Horvu_MOREX_6H01G564900

Protein (2):
Horvu_MOREX_1H01G542600, Horvu_MOREX_3H01G375500

Protein (3):
Horvu_MOREX_6H01G434800, Horvu_MOREX_7H01G270600, Horvu_MOREX_7H01G563000

Integrity regulator (4):
Horvu_MOREX_2H01G178900 Horvu_MOREX_5H01G105200 Horvu_MOREX_5H01G111000 Horvu_MOREX_5H01G566300

MapMan bin: Cell cycle organisation > cytokinesis > phragmoplast microtubule organization
Identifier: 13.4.3
Parent bin: Cell cycle organisation > cytokinesis
Child terms with annotated genes: Cell cycle organisation > cytokinesis > phragmoplast microtubule organization > microtubule plus-end-tracking protein (EB1) (2); Cell cycle organisation > cytokinesis > phragmoplast microtubule organization > Kinesin-12-regulating protein kinase (TIO) (1); Cell cycle organisation > cytokinesis > phragmoplast microtubule organization > protein kinase (RUK) (2); Cell cycle organisation > cytokinesis > phragmoplast microtubule organization > microtubule-based motor protein (Kinesin-10) (1); Cell cycle organisation > cytokinesis > phragmoplast microtubule organization > microtubule-associated protein (MAP65-3) (2); Cell cycle organisation > cytokinesis > phragmoplast microtubule organization > microtubule-associated protein (MAP65-2) (3); Cell cycle organisation > cytokinesis > phragmoplast microtubule organization > phragmoplast integrity regulator (Kinesin-12) (4)
